Transport, Inner Membrane in Pseudomonas sp. StFLB209
Subsystem of KBase model GCF_000829415.1, a genome-scale metabolic model of Pseudomonas sp. StFLB209. It holds 49 reactions and 96 genes.
The model file names no subsystems; reactions are grouped by the subsystem or pathway that their identifiers have in BiGG, VMH, KEGG or MetaCyc, so a group may be only a fragment of its pathway.

1. ornithine transport via ABC system, EC 3.6.3.21
   H2O [cytosol] + ATP [cytosol] + Ornithine [extracellular space] => ADP [cytosol] + Phosphate [cytosol] + Ornithine [cytosol] + H+ [cytosol]
   Genes: PSCI_RS02385

2. Cob(1)alamin transport via ABC system, EC 3.6.3.33
   H2O [cytosol] + ATP [cytosol] + Cbl [extracellular space] => ADP [cytosol] + Phosphate [cytosol] + H+ [cytosol] + Cbl [cytosol]
   Genes: PSCI_RS20630

3. D-glucosamine transport via PEP:Pyr PTS
   Phosphoenolpyruvate [cytosol] + GLUM [extracellular space] <=> Pyruvate [cytosol] + D-Glucosamine phosphate [cytosol]
   Genes: PSCI_RS14070

4. D-fructose transport via PEP:Pyr PTS
   Phosphoenolpyruvate [cytosol] + D-Fructose [extracellular space] <=> Pyruvate [cytosol] + D-fructose-1-phosphate [cytosol]
   Genes: PSCI_RS14070 and PSCI_RS14080

5. mannitol transport via PEP:Pyr PTS
   Phosphoenolpyruvate [cytosol] + D-Mannitol [extracellular space] <=> Pyruvate [cytosol] + D-mannitol-1-phosphate [cytosol]
   Genes: PSCI_RS14070

6. maltose transport via PEP:Pyr PTS
   Phosphoenolpyruvate [cytosol] + Maltose [extracellular space] <=> Pyruvate [cytosol] + maltose-6-phosphate [cytosol]
   Genes: PSCI_RS02155 or PSCI_RS14070

7. sucrose transport via PEP:Pyr PTS
   Phosphoenolpyruvate [cytosol] + Sucrose [extracellular space] <=> Pyruvate [cytosol] + 6-Phosphosucrose [cytosol]
   Genes: PSCI_RS14070

8. Galactitol transport via PEP:Pyr PTS
   Phosphoenolpyruvate [cytosol] + Dulcose [extracellular space] <=> Pyruvate [cytosol] + Galactitol 1-phosphate [cytosol]
   Genes: PSCI_RS14070

9. N-Acetyl-D-glucosamine transport via PEP:Pyr PTS
   Phosphoenolpyruvate [cytosol] + N-Acetyl-D-glucosamine [extracellular space] <=> Pyruvate [cytosol] + N-Acetyl-D-glucosamine 6-phosphate [cytosol]
   Genes: PSCI_RS14070

10. arbutin transport via PEP:Pyr PTS
   Phosphoenolpyruvate [cytosol] + Ursin [extracellular space] <=> Pyruvate [cytosol] + Arbutin-6P [cytosol]
   Genes: PSCI_RS14070

11. D-sorbitol transport via PEP:Pyr PTS
   Phosphoenolpyruvate [cytosol] + Sorbitol [extracellular space] <=> Pyruvate [cytosol] + Sorbitol 6-phosphate [cytosol]
   Genes: PSCI_RS14070

12. D-mannose transport via PEP:Pyr PTS
   Phosphoenolpyruvate [cytosol] + D-Mannose [extracellular space] <=> Pyruvate [cytosol] + D-mannose-6-phosphate [cytosol]
   Genes: PSCI_RS14070

13. D-glucose transport via PEP:Pyr PTS
   D-Glucose [extracellular space] + Phosphoenolpyruvate [cytosol] <=> Pyruvate [cytosol] + D-glucose-6-phosphate [cytosol]
   Genes: PSCI_RS14070

14. trehalose transport via PEP:Pyr PTS
   Phosphoenolpyruvate [cytosol] + TRHL [extracellular space] <=> Pyruvate [cytosol] + Trehalose 6-phosphate [cytosol]
   Genes: PSCI_RS14070

15. Na+/glutamate symport
   L-Glutamate [extracellular space] + Na+ [extracellular space] <=> L-Glutamate [cytosol] + Na+ [cytosol]
   Genes: PSCI_RS25560

16. nonpolar-amino-acid-transporting ATPase, EC 3.6.3.22
   H2O [cytosol] + ATP [cytosol] + L-Leucine [extracellular space] => ADP [cytosol] + Phosphate [cytosol] + H+ [cytosol] + L-Leucine [cytosol]
   Genes: (PSCI_RS15545 and PSCI_RS23115 and PSCI_RS12080) or PSCI_RS12060 or (PSCI_RS23105 and PSCI_RS15555 and PSCI_RS12070) or (PSCI_RS15550 and PSCI_RS12075 and PSCI_RS23110) or (PSCI_RS23100 and PSCI_RS12065 and PSCI_RS15560) or PSCI_RS15565

17. nonpolar-amino-acid-transporting ATPase, EC 3.6.3.22
   H2O [cytosol] + ATP [cytosol] + L-Methionine [extracellular space] => ADP [cytosol] + Phosphate [cytosol] + L-Methionine [cytosol] + H+ [cytosol]
   Genes: PSCI_RS10485 and PSCI_RS08335 and PSCI_RS08330

18. succinate transport via proton symport (2 H)
   Succinate [extracellular space] + 2 H+ [extracellular space] <=> Succinate [cytosol] + 2 H+ [cytosol]
   Genes: PSCI_RS02075

19. ATP phosphohydrolase (polar-amino-acid-importing), EC 3.6.3.21
   H2O [cytosol] + ATP [cytosol] + L-Histidine [extracellular space] => ADP [cytosol] + Phosphate [cytosol] + H+ [cytosol] + L-Histidine [cytosol]
   Genes: PSCI_RS02390 or (PSCI_RS02405 and PSCI_RS06890) or (PSCI_RS02395 and PSCI_RS00885)

20. ethanesulfonate transport via ABC system
   H2O [cytosol] + ATP [cytosol] + ethanesulfonate [extracellular space] => ADP [cytosol] + Phosphate [cytosol] + H+ [cytosol] + ethanesulfonate [cytosol]
   Genes: PSCI_RS10300 and PSCI_RS04400 and PSCI_RS06460 and PSCI_RS23530 and PSCI_RS10305 and PSCI_RS04370 and PSCI_RS25150 and PSCI_RS10295 and PSCI_RS04365 and PSCI_RS04375 and PSCI_RS18295 and PSCI_RS10865 and PSCI_RS01025 and PSCI_RS06465 and PSCI_RS01030 and PSCI_RS07480

21. ATP phosphohydrolase (taurine-importing), EC 3.6.3.36, 3.A.1.17.-
   H2O [cytosol] + ATP [cytosol] + Taurine [extracellular space] => ADP [cytosol] + Phosphate [cytosol] + H+ [cytosol] + Taurine [cytosol]
   Genes: (PSCI_RS10300 and PSCI_RS04400 and PSCI_RS23530 and PSCI_RS10305 and PSCI_RS06460 and PSCI_RS04370 and PSCI_RS25150 and PSCI_RS10295 and PSCI_RS04365 and PSCI_RS04375 and PSCI_RS18295 and PSCI_RS10865 and PSCI_RS01025 and PSCI_RS06465 and PSCI_RS01030 and PSCI_RS07480) or (PSCI_RS01370 and PSCI_RS10280 and PSCI_RS23750 and PSCI_RS04395 and PSCI_RS06455) or (PSCI_RS22145 and PSCI_RS10495) or (PSCI_RS22150 and PSCI_RS23765 and PSCI_RS10505) or (PSCI_RS10500 and PSCI_RS22140)

22. spermidine transport via ABC system, EC 3.6.3.31
   H2O [cytosol] + ATP [cytosol] + Spermidine [extracellular space] => ADP [cytosol] + Phosphate [cytosol] + H+ [cytosol] + Spermidine [cytosol]
   Genes: PSCI_RS06245 and PSCI_RS10370 and PSCI_RS10360 and PSCI_RS06250 and PSCI_RS06255 and PSCI_RS10365 and PSCI_RS00685 and PSCI_RS06260

23. D-methionine transport via ABC system, EC 7.4.2.j
   H2O [cytosol] + ATP [cytosol] + D-Methionine [extracellular space] => ADP [cytosol] + Phosphate [cytosol] + H+ [cytosol] + D-Methionine [cytosol]
   Genes: PSCI_RS10485 and PSCI_RS08335 and PSCI_RS08330

24. ATP phosphohydrolase (polar-amino-acid-importing), EC 3.6.3.21
   H2O [cytosol] + ATP [cytosol] + L-Lysine [extracellular space] => ADP [cytosol] + Phosphate [cytosol] + L-Lysine [cytosol] + H+ [cytosol]
   Genes: PSCI_RS02385

25. putrescine transport via ABC system, EC 3.6.3.31
   H2O [cytosol] + ATP [cytosol] + Putrescine [extracellular space] => ADP [cytosol] + Phosphate [cytosol] + H+ [cytosol] + Putrescine [cytosol]
   Genes: PSCI_RS06245 and PSCI_RS10370 and PSCI_RS10360 and PSCI_RS06250 and PSCI_RS06255 and PSCI_RS10365 and PSCI_RS00685 and PSCI_RS06260

26. D-glucuronate transport via proton symport, reversible, EC 2.A.1.14.-
   H+ [extracellular space] + Glucuronate [extracellular space] <=> H+ [cytosol] + Glucuronate [cytosol]
   Genes: PSCI_RS15705 and PSCI_RS12795 and PSCI_RS04645

27. ATP phosphohydrolase (disaccharide-importing), EC 3.6.3.18
   H2O [cytosol] + ATP [cytosol] + Amylotriose [extracellular space] => ADP [cytosol] + Phosphate [cytosol] + H+ [cytosol] + Amylotriose [cytosol]
   Genes: PSCI_RS02155

28. D-galacturonate transport via proton symport, reversible, EC 2.A.1.14.-
   H+ [extracellular space] + D-Galacturonate [extracellular space] <=> H+ [cytosol] + D-Galacturonate [cytosol]
   Genes: PSCI_RS15705 and PSCI_RS12795 and PSCI_RS04645

29. Fumarate transport via proton symport (2 H)
   2 H+ [extracellular space] + Fumarate [extracellular space] <=> 2 H+ [cytosol] + Fumarate [cytosol]
   Genes: PSCI_RS02075

30. ATP phosphohydrolase (polar-amino-acid-importing), EC 3.6.3.21
   H2O [cytosol] + ATP [cytosol] + L-Aspartate [extracellular space] => ADP [cytosol] + Phosphate [cytosol] + L-Aspartate [cytosol] + H+ [cytosol]
   Genes: PSCI_RS25005 and PSCI_RS02575 and PSCI_RS02565 and PSCI_RS25015 and PSCI_RS02560 and PSCI_RS25010 and PSCI_RS02570 and PSCI_RS22570

31. Aspartate transport via proton symport (2 H)
   L-Aspartate [extracellular space] + 2 H+ [extracellular space] <=> L-Aspartate [cytosol] + 2 H+ [cytosol]
   Genes: PSCI_RS02075

32. Maltose-ABC transport, EC 3.6.3.18, 3.6.3.19, 3.A.1.1.-
   H2O [cytosol] + ATP [cytosol] + Maltose [extracellular space] => ADP [cytosol] + Phosphate [cytosol] + H+ [cytosol] + Maltose [cytosol]
   Genes: PSCI_RS02155

33. acetoacetate transport via proton symport
   H+ [extracellular space] + Acetoacetate [extracellular space] <=> H+ [cytosol] + Acetoacetate [cytosol]
   Genes: PSCI_RS27445

34. Butyrate transport via proton symport, reversible
   H+ [extracellular space] + Butyrate [extracellular space] <=> H+ [cytosol] + Butyrate [cytosol]
   Genes: PSCI_RS27445

35. ATP phosphohydrolase (polar-amino-acid-importing), EC 3.6.3.21
   H2O [cytosol] + ATP [cytosol] + L-Glutamate [extracellular space] => ADP [cytosol] + Phosphate [cytosol] + L-Glutamate [cytosol] + H+ [cytosol]
   Genes: PSCI_RS25005 and PSCI_RS02575 and PSCI_RS02565 and PSCI_RS22570 and PSCI_RS02560 and PSCI_RS25010 and PSCI_RS02570 and PSCI_RS25015

36. Isethionate transport via ABC system
   H2O [cytosol] + ATP [cytosol] + Isethionate [extracellular space] => ADP [cytosol] + Phosphate [cytosol] + H+ [cytosol] + Isethionate [cytosol]
   Genes: PSCI_RS10300 and PSCI_RS04400 and PSCI_RS06460 and PSCI_RS10305 and PSCI_RS23530 and PSCI_RS04370 and PSCI_RS25150 and PSCI_RS10295 and PSCI_RS04365 and PSCI_RS04375 and PSCI_RS18295 and PSCI_RS10865 and PSCI_RS01025 and PSCI_RS06465 and PSCI_RS01030 and PSCI_RS07480

37. butanesulfonate transport via ABC system
   H2O [cytosol] + ATP [cytosol] + butanesulfonate [extracellular space] => ADP [cytosol] + Phosphate [cytosol] + H+ [cytosol] + butanesulfonate [cytosol]
   Genes: PSCI_RS10300 and PSCI_RS04400 and PSCI_RS06460 and PSCI_RS23530 and PSCI_RS10305 and PSCI_RS04370 and PSCI_RS25150 and PSCI_RS10295 and PSCI_RS04365 and PSCI_RS04375 and PSCI_RS18295 and PSCI_RS10865 and PSCI_RS01025 and PSCI_RS06465 and PSCI_RS01030 and PSCI_RS07480

38. Glycine betaine transport via ABC system, EC 3.A.1.12.-
   H2O [cytosol] + ATP [cytosol] + BET [extracellular space] => ADP [cytosol] + Phosphate [cytosol] + H+ [cytosol] + BET [cytosol]
   Genes: (PSCI_RS12890 and PSCI_RS25085 and PSCI_RS21080 and PSCI_RS19420) or (PSCI_RS08505 and PSCI_RS25095 and PSCI_RS21070 and PSCI_RS19415)

39. D-galactarte transport via proton symport, reversible, EC 2.A.3.1.-
   H+ [extracellular space] + D-Mucic acid [extracellular space] <=> H+ [cytosol] + D-Mucic acid [cytosol]
   Genes: PSCI_RS16785 or (PSCI_RS09095 and PSCI_RS13330)

40. Malate transport via proton symport (2 H)
   2 H+ [extracellular space] + L-Malate [extracellular space] <=> 2 H+ [cytosol] + L-Malate [cytosol]
   Genes: PSCI_RS02075

41. nonpolar-amino-acid-transporting ATPase, EC 3.6.3.22
   H2O [cytosol] + ATP [cytosol] + L-Proline [extracellular space] => ADP [cytosol] + Phosphate [cytosol] + H+ [cytosol] + L-Proline [cytosol]
   Genes: (PSCI_RS12890 and PSCI_RS25085 and PSCI_RS21080 and PSCI_RS19420) or (PSCI_RS08505 and PSCI_RS25095 and PSCI_RS21070 and PSCI_RS19415)

42. ATP phosphohydrolase (polar-amino-acid-importing), EC 3.6.3.21, 3.A.1.3.-
   H2O [cytosol] + ATP [cytosol] + L-Arginine [extracellular space] => ADP [cytosol] + Phosphate [cytosol] + L-Arginine [cytosol] + H+ [cytosol]
   Genes: PSCI_RS06900

43. monosaccharide-transporting ATPase, EC 3.6.3.17
   H2O [cytosol] + ATP [cytosol] + D-Ribose [extracellular space] => ADP [cytosol] + Phosphate [cytosol] + H+ [cytosol] + D-Ribose [cytosol]
   Genes: PSCI_RS19835 and PSCI_RS19855 and PSCI_RS01550 and PSCI_RS19830 and PSCI_RS19840

44. sulfoacetate transport via ABC system
   H2O [cytosol] + ATP [cytosol] + Sulfoacetate [extracellular space] => ADP [cytosol] + Phosphate [cytosol] + H+ [cytosol] + Sulfoacetate [cytosol]
   Genes: PSCI_RS10300 and PSCI_RS04400 and PSCI_RS23530 and PSCI_RS10305 and PSCI_RS06460 and PSCI_RS04370 and PSCI_RS25150 and PSCI_RS10295 and PSCI_RS04365 and PSCI_RS04375 and PSCI_RS18295 and PSCI_RS10865 and PSCI_RS01025 and PSCI_RS06465 and PSCI_RS01030 and PSCI_RS07480

45. maltohexaose transport via ABC system
   H2O [cytosol] + ATP [cytosol] + Maltohexaose [extracellular space] => ADP [cytosol] + Phosphate [cytosol] + H+ [cytosol] + Maltohexaose [cytosol]
   Genes: PSCI_RS02155

46. nonpolar-amino-acid-transporting ATPase, EC 3.6.3.22
   H2O [cytosol] + ATP [cytosol] + L-Isoleucine [extracellular space] => ADP [cytosol] + Phosphate [cytosol] + H+ [cytosol] + L-Isoleucine [cytosol]
   Genes: (PSCI_RS15545 and PSCI_RS23115 and PSCI_RS12080) or PSCI_RS12060 or (PSCI_RS23105 and PSCI_RS15555 and PSCI_RS12070) or (PSCI_RS15550 and PSCI_RS12075 and PSCI_RS23110) or (PSCI_RS23100 and PSCI_RS12065 and PSCI_RS15560)

47. methanesulfonate transport via ABC system
   H2O [cytosol] + ATP [cytosol] + methanesulfonate [extracellular space] => ADP [cytosol] + Phosphate [cytosol] + H+ [cytosol] + methanesulfonate [cytosol]
   Genes: PSCI_RS10300 and PSCI_RS04400 and PSCI_RS06460 and PSCI_RS23530 and PSCI_RS10305 and PSCI_RS04370 and PSCI_RS25150 and PSCI_RS10295 and PSCI_RS04365 and PSCI_RS04375 and PSCI_RS18295 and PSCI_RS10865 and PSCI_RS01025 and PSCI_RS06465 and PSCI_RS01030 and PSCI_RS07480

48. ATP phosphohydrolase (polar-amino-acid-importing), EC 3.6.3.21, 7.4.2.1
   H2O [cytosol] + ATP [cytosol] + L-Glutamine [extracellular space] => ADP [cytosol] + Phosphate [cytosol] + L-Glutamine [cytosol] + H+ [cytosol]
   Genes: PSCI_RS16825 and PSCI_RS25020

49. nonpolar-amino-acid-transporting ATPase, EC 3.6.3.22
   H2O [cytosol] + ATP [cytosol] + L-Valine [extracellular space] => ADP [cytosol] + Phosphate [cytosol] + H+ [cytosol] + L-Valine [cytosol]
   Genes: (PSCI_RS15545 and PSCI_RS23115 and PSCI_RS12080) or PSCI_RS12060 or (PSCI_RS23105 and PSCI_RS15555 and PSCI_RS12070) or (PSCI_RS15550 and PSCI_RS12075 and PSCI_RS23110) or (PSCI_RS23100 and PSCI_RS12065 and PSCI_RS15560)